# Phenylalanine metabolism - Kyrpidia tusciae
KEGG pathway bts00360
Organism: Kyrpidia tusciae (Prokaryotes > Bacteria > Bacilli > Kyrpidia)
Projected from a reference pathway through KEGG orthologs, so not all of it need apply to this organism.
Class: Metabolism > Amino acid metabolism

Reactions
* trans-Cinnamate => cis-3-(3-Carboxyethenyl)-3,5-cyclohexadiene-1,2-diol. trans-Cinnamate + Oxygen + NADH + H+ <=> cis-3-(3-Carboxyethenyl)-3,5-cyclohexadiene-1,2-diol + NAD+ (R06783, EC 1.14.12.19). Catalysed by 3-phenylpropionate/trans-cinnamate dioxygenase ferredoxin component: Btus_0578.
* 2-Hydroxy-2,4-pentadienoate => 4-Hydroxy-2-oxopentanoate. 2-Hydroxy-2,4-pentadienoate + H2O <=> 4-Hydroxy-2-oxopentanoate (R02601, EC 4.2.1.80). Catalysed by 2-keto-4-pentenoate hydratase: Btus_0967.
* Acetaldehyde <=> Acetyl-CoA. Acetaldehyde + CoA + NAD+ <=> Acetyl-CoA + NADH + H+ (R00228, EC 1.2.1.10). Catalysed by acetaldehyde dehydrogenase: Btus_0968.
* Phenylacetic acid => Phenylacetyl-CoA. ATP + Phenylacetic acid + CoA <=> AMP + Diphosphate + Phenylacetyl-CoA (R02539, EC 6.2.1.30). Catalysed by phenylacetate-CoA ligase: Btus_1237.
* Phenylacetyl-CoA => 2-(1,2-Epoxy-1,2-dihydrophenyl)acetyl-CoA. Phenylacetyl-CoA + Oxygen + NADPH + H+ <=> 2-(1,2-Epoxy-1,2-dihydrophenyl)acetyl-CoA + H2O + NADP+ (R09838, EC 1.14.13.149). Catalysed by ring-1,2-phenylacetyl-CoA epoxidase subunit PaaA: Btus_1232; ring-1,2-phenylacetyl-CoA epoxidase subunit PaaB: Btus_1233; ring-1,2-phenylacetyl-CoA epoxidase subunit PaaC: Btus_1234; ring-1,2-phenylacetyl-CoA epoxidase subunit PaaD: Btus_1235.
* 2-(1,2-Epoxy-1,2-dihydrophenyl)acetyl-CoA <=> 2-Oxepin-2(3H)-ylideneacetyl-CoA (R09837, EC 5.3.3.18). Catalysed by 2-(1,2-epoxy-1,2-dihydrophenyl)acetyl-CoA isomerase: Btus_2338, Btus_1239, Btus_2809.
* 3-Oxo-5,6-dehydrosuberyl-CoA => 5-Carboxy-2-pentenoyl-CoA. 3-Oxo-5,6-dehydrosuberyl-CoA + CoA <=> 5-Carboxy-2-pentenoyl-CoA + Acetyl-CoA (R09839, EC 2.3.1.223). Catalysed by 2-(1,2-epoxy-1,2-dihydrophenyl)acetyl-CoA isomerase: Btus_2338, Btus_1239, Btus_2809.
* (3S)-3-Hydroxyadipyl-CoA => 3-Oxoadipyl-CoA. (3S)-3-Hydroxyadipyl-CoA + NAD+ <=> 3-Oxoadipyl-CoA + NADH + H+ (R06941, EC 1.1.1.157). Catalysed by 3-hydroxybutyryl-CoA dehydrogenase: Btus_1244, Btus_2561, Btus_3276.
* Phenylpropanoate => cis-3-(Carboxy-ethyl)-3,5-cyclo-hexadiene-1,2-diol. Phenylpropanoate + Oxygen + NADH + H+ <=> cis-3-(Carboxy-ethyl)-3,5-cyclo-hexadiene-1,2-diol + NAD+ (R06782, EC 1.14.12.19). Catalysed by 3-phenylpropionate/trans-cinnamate dioxygenase ferredoxin component: Btus_0578.
* Phenylacetyl-CoA => Phenylacetic acid. Phenylacetyl-CoA + H2O <=> Phenylacetic acid + CoA (R09840, EC 3.1.2.-). Catalysed by acyl-CoA thioesterase: Btus_1240.
* Phenylpyruvate <=> L-Phenylalanine. L-Phenylalanine + 2-Oxoglutarate <=> Phenylpyruvate + L-Glutamate (R00694, EC 2.6.1.1, 2.6.1.9). Catalysed by aspartate aminotransferase: Btus_3284; histidinol-phosphate aminotransferase: Btus_0593.
* 2-Phenylacetamide => Phenylacetic acid. 2-Phenylacetamide + H2O <=> Phenylacetic acid + Ammonia (R02540, EC 3.5.1.4). Catalysed by amidase: Btus_1372.
